LPS O-antigen biosynthesis in Thermochromatium tepidum ATCC 43061

Class: Bacterial outer membrane biogenesis. Proteins placed by automatic annotation (unreviewed entries).

Member: dTDP-4-dehydrorhamnose reductase (EC 1.1.1.133). Genes: rfbD (E6P07_11565, A0A6I6EAC7)
  dTDP-beta-L-rhamnose + NADP(+) = dTDP-4-dehydro-beta-L-rhamnose + NADPH + H(+) [RHEA:21796]
